Menaquinone biosynthesis in Candidatus Nitronauta litoralis

Genome GCA_015698285.1 (Other_Bacteria); 4 of 12 orthologous groups present.

- MenH, 2-succinyl-6-hydroxy-2,4-cyclohexadiene-1-carboxylate synthase (COG0596; EC 4.2.99.20): G3M70_17260 (QPJ63527.1, 299 aa)
- MenE/FadK, O-succinylbenzoic acid-CoA ligase (COG0318; EC 6.2.1.26): G3M70_06150 (QPJ61491.1, 1143 aa), G3M70_10030 (QPJ62191.1, 513 aa), G3M70_12745 (QPJ62696.1, 547 aa)
- MqnA, Chorismate dehydratase (COG1427; EC 4.2.1.151): G3M70_05500 (QPJ61371.1, 270 aa)
- MtnN, Futalosine hydrolase (COG0775; EC 3.2.2.26): G3M70_01370 (QPJ60606.1, 258 aa)
Not found in this genome: MenF (COG1169), MenD (COG1165), MenC (COG1441), MenB (COG0447), FadM (COG0824), MenA (COG1575), Add (COG1816), MqnD (COG2107)
